Redox homeostasis > ascorbate-based redox regulation > ascorbate peroxidase (APX)
Aegilops tauschii, MapMan bin assignment (PLAZA 5.0)

Identifier: 10.5.1
Parent bin: Redox homeostasis > ascorbate-based redox regulation

Genes assigned to this bin (6):
AET2Gv20691000 AET2Gv20963500 AET4Gv20512200 AET5Gv20325200 AET7Gv20665600 AET2Gv20135900
